Pathway: Nitrogen metabolism - Natrinema pallidum
KEGG pathway npl00910
Organism: Natrinema pallidum (Prokaryotes > Archaea > Methanobacteriota > Natrinema)
The steps and any description are KEGG's general ones. This genome's genes are matched to them by orthology.
Class: Metabolism > Energy metabolism

## Assimilatory nitrate reduction, nitrate => ammonia (module M00531, complete in this genome)
(1) Nitrate <=> Nitrite. Nitrite + Acceptor + H2O <=> Nitrate + Reduced acceptor (R00798, EC 1.7.99.-). Catalysed by nitrate reductase / nitrite oxidoreductase, alpha subunit: FGF80_11630; nitrate reductase / nitrite oxidoreductase, beta subunit: FGF80_11625; assimilatory nitrate reductase catalytic subunit: FGF80_01020.
(2) Nitrite => Ammonia. Ammonia + 2 H2O + 6 Oxidized ferredoxin <=> Nitrite + 6 Reduced ferredoxin + 6 H+ (R00790, EC 1.7.7.1). Catalysed by ferredoxin-nitrite reductase: FGF80_16740, FGF80_01025.

## Further reactions
* Nitrite => Nitric oxide. Nitric oxide + H2O + Ferricytochrome c <=> Nitrite + Ferrocytochrome c + H+ (R00783, EC 1.7.2.1). Catalysed by nitrite reductase (NO-forming): nirK (FGF80_10520), nirK (FGF80_07460); nitrite reductase (NO-forming) / hydroxylamine reductase: FGF80_11655.
* Nitrite => Nitric oxide. Nitric oxide + H2O + Oxidized azurin <=> Nitrite + Reduced azurin + H+ (R00785, EC 1.7.2.1). Catalysed by nitrite reductase (NO-forming): nirK; nitrite reductase (NO-forming) / hydroxylamine reductase: FGF80_11655.
* Nitric oxide => Nitrous oxide. 2 Nitric oxide + 2 Ferrocytochrome c + 2 H+ <=> Nitrous oxide + 2 Ferricytochrome c + H2O (R00294, EC 1.7.2.5). Catalysed by nitric oxide reductase subunit B: FGF80_16985.
* Nitrate => Nitrite. Nitrate + Hydroquinone <=> Nitrite + Quinone + H2O (R09497, EC 1.7.5.1). Catalysed by nitrate reductase / nitrite oxidoreductase, alpha subunit: FGF80_11630; nitrate reductase / nitrite oxidoreductase, beta subunit: FGF80_11625.
* Ammonia => L-Glutamine. ATP + L-Glutamate + Ammonia <=> ADP + Orthophosphate + L-Glutamine (R00253, EC 6.3.1.2). Catalysed by glutamine synthetase: glnA (FGF80_09305), glnA (FGF80_05400).
* L-Glutamine => L-Glutamate. 2 L-Glutamate + 2 Oxidized ferredoxin <=> L-Glutamine + 2-Oxoglutarate + 2 Reduced ferredoxin + 2 H+ (R00021, EC 1.4.7.1). Catalysed by glutamate synthase (ferredoxin): gltB (FGF80_08195).
* L-Glutamate <=> Ammonia. L-Glutamate + NAD+ + H2O <=> 2-Oxoglutarate + Ammonia + NADH + H+ (R00243, EC 1.4.1.3). Catalysed by glutamate dehydrogenase (NAD(P)+): FGF80_06790, FGF80_12930, FGF80_17500, FGF80_05250.
* L-Glutamate <=> Ammonia. L-Glutamate + NADP+ + H2O <=> 2-Oxoglutarate + Ammonia + NADPH + H+ (R00248, EC 1.4.1.3). Catalysed by glutamate dehydrogenase (NAD(P)+): FGF80_06790, FGF80_12930, FGF80_17500, FGF80_05250.
* CO2 => HCO3-. HCO3- + H+ <=> CO2 + H2O (R10092, EC 4.2.1.1). Catalysed by carbonic anhydrase: FGF80_16305.
* Hydroxylamine => Ammonia. Ammonia + NAD+ + H2O <=> Hydroxylamine + NADH + H+ (R00143, EC 1.7.99.1). Catalysed by nitrite reductase (NO-forming) / hydroxylamine reductase: FGF80_11655.
* 2-Nitropropane => Nitrite. Ethylnitronate + Oxygen + Reduced FMN <=> Acetaldehyde + Nitrite + FMN + H2O (R00025, EC 1.13.12.16). Catalysed by nitronate monooxygenase: FGF80_04850.

## Other genes on the map
* FGF80_01350: NarK/NasA family nitrate transporter [K02575]

## Modules complete in this genome
* Assimilatory nitrate reduction, nitrate => ammonia (M00531)
